Pathway: Nucleotide excision repair - Rhodoferax aquaticus
KEGG pathway rhg03420
Organism: Rhodoferax aquaticus (Prokaryotes > Bacteria > Betaproteobacteria > Rhodoferax)
The steps and any description are KEGG's general ones. This genome's genes are matched to them by orthology.
Class: Genetic Information Processing > Replication and repair

## Genes
* mfd (EXZ61_08820): transcription-repair coupling factor [K03723; EC 5.6.2.4]
* uvrA (EXZ61_02240): excinuclease ABC subunit [K03701]
* uvrB (EXZ61_08265): excinuclease ABC subunit UvrB [K03702]
* uvrC (EXZ61_07780): excinuclease ABC subunit UvrC [K03703]
* EXZ61_14950: DNA helicase II [K03657; EC 5.6.2.4]
* polA (EXZ61_14535): DNA polymerase I [K02335; EC 2.7.7.7]
* ligA (EXZ61_10620): NAD-dependent DNA ligase LigA [K01972; EC 6.5.1.2]
